Pathway: Glycerolipid metabolism - Actinomadura parvosata subsp. kistnae
KEGG pathway noa00561
Organism: Actinomadura parvosata subsp. kistnae (Prokaryotes > Bacteria > Actinomycetota > Nonomuraea)
The steps and any description are KEGG's general ones. This genome's genes are matched to them by orthology.
Only part of this genome's gene assignments is listed here.
Class: Metabolism > Lipid metabolism

Reactions
1-Acyl-sn-glycerol 3-phosphate => Phosphatidate. Phosphatidate + CoA <=> 1-Acyl-sn-glycerol 3-phosphate + Acyl-CoA (R02241, EC 2.3.1.51). Catalysed by 1-acyl-sn-glycerol-3-phosphate acyltransferase: BKM31_08700, BKM31_28785, BKM31_53695.
1,2-Diacyl-sn-glycerol => Triacylglycerol. Triacylglycerol + CoA <=> 1,2-Diacyl-sn-glycerol + Acyl-CoA (R02251, EC 2.3.1.20). Catalysed by wax synthase / diacylglycerol O-acyltransferase: BKM31_02815, BKM31_09040, BKM31_18560, BKM31_18985, BKM31_26430; diacylglycerol O-acyltransferase / trehalose O-mycolyltransferase / mycolyltransferase Ag85: BKM31_25620.
sn-Glycerol 3-phosphate => Glycerol. sn-Glycerol 3-phosphate + H2O <=> Glycerol + Orthophosphate (R00841, EC 3.1.3.21). Catalysed by glycerol-1-phosphatase: BKM31_05270.
Glycerol => sn-Glycerol 3-phosphate. ATP + Glycerol <=> ADP + sn-Glycerol 3-phosphate (R00847, EC 2.7.1.30). Catalysed by glycerol kinase: BKM31_00225, BKM31_28700, BKM31_36235, BKM31_55630.
1,2-Diacyl-sn-glycerol => Phosphatidate. ATP + 1,2-Diacyl-sn-glycerol <=> ADP + Phosphatidate (R02240, EC 2.7.1.107). Catalysed by diacylglycerol kinase (ATP): BKM31_06530, BKM31_25790.
Digalactosyl-diacylglycerol => 1,2-Diacyl-3-beta-D-galactosyl-sn-glycerol. Digalactosyl-diacylglycerol + H2O <=> 1,2-Diacyl-3-beta-D-galactosyl-sn-glycerol + D-Galactose (R04470, EC 3.2.1.22). Catalysed by alpha-galactosidase: BKM31_16320, BKM31_16330; alpha-galactosidase: BKM31_03925, BKM31_03950, BKM31_06585, BKM31_10550, BKM31_19575, BKM31_20245, BKM31_29995, BKM31_30595, BKM31_49250, BKM31_56075.
1,2-Diacyl-sn-glycerol => 1,2-Diacyl-3-alpha-D-glucosyl-sn-glycerol. UDP-glucose + 1,2-Diacyl-sn-glycerol <=> UDP + 1,2-Diacyl-3-alpha-D-glucosyl-sn-glycerol (R10850, EC 2.4.1.337). Catalysed by 1,2-diacylglycerol 3-alpha-glucosyltransferase: BKM31_35230.
Glycerone => Glycerone phosphate. Phosphoenolpyruvate + Glycerone <=> Pyruvate + Glycerone phosphate (R01012, EC 2.7.1.121). Catalysed by phosphoenolpyruvate---glycerone phosphotransferase subunit DhaK: BKM31_27285; phosphoenolpyruvate---glycerone phosphotransferase subunit DhaL: BKM31_27290; phosphoenolpyruvate---glycerone phosphotransferase subunit DhaM: BKM31_27295.
D-Glyceraldehyde <=> D-Glycerate. D-Glyceraldehyde + NAD+ + H2O <=> D-Glycerate + NADH + H+ (R01752, EC 1.2.1.3). Catalysed by aldehyde dehydrogenase (NAD+): BKM31_07850, BKM31_16725, BKM31_42165, BKM31_53910, BKM31_57055.
D-Glycerate => 2-Phospho-D-glycerate. D-Glycerate + ATP <=> 2-Phospho-D-glycerate + ADP (R08572, EC 2.7.1.165). Catalysed by glycerate 2-kinase: BKM31_28590.
Glycerol <=> D-Glyceraldehyde. Glycerol + NADP+ <=> D-Glyceraldehyde + NADPH + H+ (R01041, EC 1.1.1.2). Catalysed by alcohol dehydrogenase (NADP+): BKM31_20090.
Acyl-[acyl-carrier protein] => Acyl phosphate. Acyl-[acyl-carrier protein] + Orthophosphate <=> Acyl phosphate + Acyl-carrier protein (R12240, EC 2.3.1.274). Catalysed by phosphate acyltransferase: BKM31_48820.
